One subsystem of 16bestgem Chordaria linearis, a genome-scale metabolic model of Chordaria linearis: 22 reactions and 38 genes.

1. 3-oxo-meristoyl-[acyl-carrier protein] reductase
   a 3-oxotetradecanoyl-[acp] + NADPH + H+ -> a (3R)-3-hydroxytetradecanoyl-[acp] + NADP+  (cytosol)
   Genes: (C_linearis_contig27_6790_1) or (C_linearis_contig75_15067_1) or (C_linearis_contig51_11884_1) or (C_linearis_contig51_11906_1) or (C_linearis_contig28_7260_1) or (C_linearis_contig75_15067_1 and C_linearis_contig27_6790_1) or (C_linearis_contig6_13133_1) or (C_linearis_contig45_10961_1 and C_linearis_contig45_10957_1 and C_linearis_contig45_10956_1) or (C_linearis_contig29_7376_1)

2. (3R)-3-Hydroxypalmitoyl-[acyl-carrier-protein] hydro-lyase
   a (3R)-3-hydroxytetradecanoyl-[acp] -> a (2E)-tetradec-2-enoyl-[acp] + H2O  (cytosol)
   Genes: C_linearis_contig114_1592_1

3. trans tetradec-2-enoyl-[acp] reductase
   a (2E)-tetradec-2-enoyl-[acp] + NADH + H+ -> a myristoyl-[acp] + NAD+  (cytosol)
   Genes: (C_linearis_contig25_6332_1) or (C_linearis_contig1_141_1)

4. 3-oxo-palmitoyl-[acyl-carrier protein] synthase
   a myristoyl-[acp] + a malonyl-[acp] + H+ -> a 3-oxohexadecanoyl-[acp] + CO2 + a soluble [acyl-carrier protein]  (cytosol)
   Genes: (C_linearis_contig25_6445_1) or (C_linearis_contig25_6485_1) or (C_linearis_contig3_7564_1) or (C_linearis_contig3_7564_1 and C_linearis_contig25_6445_1) or (C_linearis_contig68_14081_1)

5. 3-oxo-palmitoyl-[acyl-carrier protein] reductase
   a 3-oxohexadecanoyl-[acp] + NADPH + H+ -> a (3R)-3-hydroxyhexadecanoyl-[acp] + NADP+  (cytosol)
   Genes: (C_linearis_contig51_11906_1) or (C_linearis_contig27_6790_1) or (C_linearis_contig28_7260_1) or (C_linearis_contig75_15067_1) or (C_linearis_contig51_11884_1) or (C_linearis_contig6_13133_1)

6. (3R)-3-hydroxypalmitoyl-[acyl-carrier protein] hydro-lyase (hexadec-2-enoyl-[acyl-carrier protein]-forming)
   a (3R)-3-hydroxyhexadecanoyl-[acp] -> H2O + a (2E)-hexadec-2-enoyl-[acp]  (cytosol)
   Genes: C_linearis_contig114_1592_1

7. trans hexadecenoyl-[acp] reductase
   a (2E)-hexadec-2-enoyl-[acp] + NADH + H+ -> a palmitoyl-[acp] + NAD+  (cytosol)
   Genes: (C_linearis_contig25_6332_1) or (C_linearis_contig1_141_1)

8. 3-oxo-stearoyl-[acyl-carrier protein] synthase
   a palmitoyl-[acp] + a malonyl-[acp] + H+ -> a 3-oxooctadecanoyl-[acp] + CO2 + a soluble [acyl-carrier protein]  (cytosol)
   Genes: C_linearis_contig25_6485_1

9. 3-oxo-stearoyl-[acyl-carrier protein] reductase
   H+ + a 3-oxooctadecanoyl-[acp] + NADPH -> a (3R)-3-hydroxyoctadecanoyl-[acp] + NADP+  (cytosol)
   Genes: (C_linearis_contig51_11906_1) or (C_linearis_contig51_11884_1) or (C_linearis_contig75_15067_1) or (C_linearis_contig27_6790_1) or (C_linearis_contig28_7260_1) or (C_linearis_contig6_13133_1)

10. 3-hydroxystearoyl-[acyl-carrier protein] dehydratase
   a (3R)-3-hydroxyoctadecanoyl-[acp] -> a (2E)-octadec-2-enoyl-[acp] + H2O  (cytosol)
   Genes: C_linearis_contig114_1592_1

11. 6-O-mycolyl-trehalose-6-phosphatase
   6-O-α-mycolyl-trehalose 6-phosphate + H2O -> α, α'-trehalose 6-α-mycolate + phosphate  (cytosol)
   Genes: (C_linearis_contig52_12153_1) or (C_linearis_contig18_4260_1) or (C_linearis_contig116_1664_1) or (C_linearis_contig111_1482_1) or (C_linearis_contig65_13849_1) or (C_linearis_contig79_15381_1) or (C_linearis_contig37_9411_1) or (C_linearis_contig10_474_1) or (C_linearis_contig77_15331_1) or (C_linearis_contig8_15557_1 and C_linearis_contig63_13614_1) or (C_linearis_contig111_1482_1 and C_linearis_contig10_474_1)

12. 6-O-cis-methoxy-mycolyl-trehalose-6-phosphatase
   6-O-cis-methoxy-mycolyl-trehalose 6-phosphate + H2O -> trehalose-cis-methoxy-mono-mycolate + phosphate  (cytosol)
   Genes: (C_linearis_contig116_1664_1) or (C_linearis_contig18_4260_1) or (C_linearis_contig52_12153_1) or (C_linearis_contig77_15331_1) or (C_linearis_contig37_9411_1) or (C_linearis_contig111_1482_1) or (C_linearis_contig10_474_1) or (C_linearis_contig65_13849_1) or (C_linearis_contig79_15381_1) or (C_linearis_contig111_1482_1 and C_linearis_contig10_474_1) or (C_linearis_contig8_15557_1 and C_linearis_contig63_13614_1)

13. 6-O-trans-methoxy-mycolyl-trehalose-6-phosphatase
   H2O + 6-O-trans-methoxy-mycolyl-trehalose 6-phosphate -> trehalose-trans-methoxy-mono-mycolate + phosphate  (cytosol)
   Genes: (C_linearis_contig52_12153_1) or (C_linearis_contig18_4260_1) or (C_linearis_contig116_1664_1) or (C_linearis_contig111_1482_1) or (C_linearis_contig65_13849_1) or (C_linearis_contig79_15381_1) or (C_linearis_contig37_9411_1) or (C_linearis_contig10_474_1) or (C_linearis_contig77_15331_1) or (C_linearis_contig111_1482_1 and C_linearis_contig10_474_1) or (C_linearis_contig8_15557_1 and C_linearis_contig63_13614_1)

14. 6-O-cis-keto-mycolyl-trehalose-6-phosphatase
   6-O-cis-keto-mycolyl-trehalose 6-phosphate + H2O -> trehalose-cis-keto-mono-mycolate + phosphate  (cytosol)
   Genes: (C_linearis_contig18_4260_1) or (C_linearis_contig37_9411_1) or (C_linearis_contig77_15331_1) or (C_linearis_contig79_15381_1) or (C_linearis_contig52_12153_1) or (C_linearis_contig65_13849_1) or (C_linearis_contig111_1482_1) or (C_linearis_contig116_1664_1) or (C_linearis_contig10_474_1) or (C_linearis_contig111_1482_1 and C_linearis_contig10_474_1) or (C_linearis_contig8_15557_1 and C_linearis_contig63_13614_1)

15. 6-O-trans-keto-mycolyl-trehalose-6-phosphatase
   6-O-trans-keto-mycolyl-trehalose 6-phosphate + H2O -> trehalose-trans-keto-mono-mycolate + phosphate  (cytosol)
   Genes: (C_linearis_contig116_1664_1) or (C_linearis_contig18_4260_1) or (C_linearis_contig52_12153_1) or (C_linearis_contig77_15331_1) or (C_linearis_contig37_9411_1) or (C_linearis_contig111_1482_1) or (C_linearis_contig10_474_1) or (C_linearis_contig65_13849_1) or (C_linearis_contig79_15381_1) or (C_linearis_contig111_1482_1 and C_linearis_contig10_474_1) or (C_linearis_contig8_15557_1 and C_linearis_contig63_13614_1)

16. cis-cyclopropane-Δ19-37-hydroxy-38-methyl-C57:1-[acp] synthase
   S-adenosyl-L-methionine + a cis-delta19-37-methoxy-38-methyl-C57:1-[acp] -> a cis-methoxy-C59-meroacyl-[acp] + S-adenosyl-L-homocysteine + H+  (cytosol)
   Genes: C_linearis_contig68_14104_1

17. cis-Δ21-39-hydroxy-40-methyl-C59:1-[acp] reductase
   S-adenosyl-L-methionine + a cis-delta21-39-oxo-40-methyl-C59:1-[acp] -> a cis-keto-C60-meroacyl-[acp] + S-adenosyl-L-homocysteine + H+  (cytosol)
   Genes: C_linearis_contig68_14104_1

18. cerotoyl-CoA carboxylase
   ATP + cerotoyl-CoA + hydrogencarbonate -> 2-carboxycerotoyl-CoA + ADP + phosphate + H+  (cytosol)
   Genes: (C_linearis_contig88_16375_1) or (C_linearis_contig70_14732_1) or (C_linearis_contig24_6100_1) or (C_linearis_contig41_10248_1) or (C_linearis_contig27_6856_1 and C_linearis_contig88_16375_1) or (C_linearis_contig44_10850_1) or (C_linearis_contig57_12663_1) or (C_linearis_contig10_568_1)

19. Hexadecanoyl-[acyl-carrier-protein]:malonyl-[acyl-carrier-protein]  C-acyltransferase
   a palmitoyl-[acp domain within a fatty acid synthase] + malonyl-CoA + H+ -> a 3-oxooctadecanoyl-[acp domain within a fatty acid synthase] + CO2 + coenzyme A  (cytosol)
   Genes: C_linearis_contig152_3454_1

20. RXN-20769
   a 3-oxooctadecanoyl-[acp domain within a fatty acid synthase] + NADPH + H+ -> a (3R)-3-hydroxyoctadecanoyl-[acp domain within a fatty acid synthase] + NADP+  (cytosol)
   Genes: C_linearis_contig152_3454_1

21. RXN-20770
   a (3R)-3-hydroxyoctadecanoyl-[acp domain within a fatty acid synthase] -> a (2E)-octadec-2-enoyl-[acp domain within a fatty acid synthase] + H2O  (cytosol)
   Genes: C_linearis_contig152_3454_1

22. Enoyl-[acyl-carrier-protein] reductase [NADH]
   a (2E)-octadec-2-enoyl-[acp domain within a fatty acid synthase] + NADPH + H+ -> a stearoyl-[acp domain within a fatty acid synthase] + NADP+  (cytosol)
   Genes: C_linearis_contig152_3454_1

Subsystem: mycolate biosynthesis